Shewanella oneidensis MR-1: enzymatic reactions outside pathways, EC 1.13

Source: SONE211586Cyc

Reactions:
- 2-oxo-3-phenylpropanoate + oxygen => (2-hydroxyphenyl)acetate + CO2 (EC 1.13.11.27; RXN-10815)
   enzyme: 4-hydroxyphenylpyruvate dioxygenase, encoded by hppD (SO_1962); located in cytosol
- 3-aci-nitropropanoate + oxygen => 3-oxopropanoate + nitrite + [unspecified degradation products] (EC 1.13.12.16; RXN-16322)
   enzyme: FMN-dependent nitronate monooxygenase, encoded by SO_0471; located in cytosol
- ethylnitronate + oxygen => acetaldehyde + nitrite + [unspecified degradation products] (EC 1.13.12.16; 2-NITROPROPANE-DIOXYGENASE-RXN)
   enzyme: FMN-dependent nitronate monooxygenase, encoded by SO_0471; located in cytosol
